Glutathione metabolism - Rana temporaria (common frog)
KEGG pathway rtem00480
Organism: Rana temporaria (common frog) (Eukaryotes > Animals > Amphibians > Anura)
Genes are placed on KEGG's reference pathway by orthology. The organism may not use every step.
Class: Metabolism > Metabolism of other amino acids

## Glutathione biosynthesis, glutamate => glutathione (module M00118, complete in this genome)
1. L-Glutamate => gamma-L-Glutamyl-L-cysteine. ATP + L-Glutamate + L-Cysteine <=> ADP + Orthophosphate + gamma-L-Glutamyl-L-cysteine (R00894, EC 6.3.2.2). Catalysed by glutamate---cysteine ligase catalytic subunit: GCLC (120936980); glutamate---cysteine ligase regulatory subunit: GCLM (120945672), 120945792.
2. gamma-L-Glutamyl-L-cysteine => Glutathione. ATP + gamma-L-Glutamyl-L-cysteine + Glycine <=> ADP + Orthophosphate + Glutathione (R00497, EC 6.3.2.3). Catalysed by glutathione synthase: GSS (120918823).

## Further reactions
  gamma-L-Glutamyl-L-cysteine => L-Cysteine + 5-Oxoproline. gamma-L-Glutamyl-L-cysteine <=> 5-Oxoproline + L-Cysteine (R02743, EC 4.3.2.9). Catalysed by gamma-glutamylcyclotransferase: GGCT (120913573).
  5-Oxoproline => L-Glutamate. ATP + 5-Oxoproline + 2 H2O <=> ADP + Orthophosphate + L-Glutamate (R00251, EC 3.5.2.9). Catalysed by 5-oxoprolinase (ATP-hydrolysing): OPLAH (120939754).
  NADPH + Glutathione disulfide => NADP+ + Glutathione. 2 Glutathione + NADP+ <=> Glutathione disulfide + NADPH + H+ (R00115, EC 1.8.1.7). Catalysed by glutathione reductase (NADPH): GSR (120914040).
  Glutathione => Glutathione disulfide. Hydrogen peroxide + 2 Glutathione <=> Glutathione disulfide + 2 H2O (R00274, EC 1.11.1.9). Catalysed by glutathione peroxidase: GPX2 (120920538), GPX8 (120928337), GPX3 (120932566), GPX1 (120945000), GPX7 (120945895).
  Glutathione => Cys-Gly + L-Glutamate. Glutathione + H2O <=> Cys-Gly + L-Glutamate (R00494, EC 3.4.19.13). Catalysed by gamma-glutamyltranspeptidase / glutathione hydrolase: GGT7 (120918700), GGT6 (120924728), 120936599; gamma-glutamyltranspeptidase / glutathione hydrolase / leukotriene-C4 hydrolase: GGT5 (120936750), GGT1 (120936752).
  Cys-Gly => Glycine + L-Cysteine. Cys-Gly + H2O <=> L-Cysteine + Glycine (R00899, EC 3.4.11.1, 3.4.11.2). Catalysed by aminopeptidase N: 120931217, ANPEP (120931218); cytosol aminopeptidase: LAP3 (120924323).
  Glutathione + L-Amino acid => (5-L-Glutamyl)-L-amino acid + Cys-Gly. Glutathione + L-Amino acid <=> Cys-Gly + (5-L-Glutamyl)-L-amino acid (R01262, EC 2.3.2.2). Catalysed by gamma-glutamyltranspeptidase / glutathione hydrolase: GGT7, GGT6, 120936599; gamma-glutamyltranspeptidase / glutathione hydrolase / leukotriene-C4 hydrolase: GGT5, GGT1.
  (5-L-Glutamyl)-L-amino acid <=> 5-Oxoproline + L-Amino acid (R03749, EC 4.3.2.9). Catalysed by gamma-glutamylcyclotransferase: GGCT.
  Glutathione => Glutathione disulfide. Insulin + 2 Glutathione <=> Reduced insulin + Glutathione disulfide (R02824, EC 1.8.4.2). Catalysed by protein-disulfide reductase (glutathione): TXNDC12 (120945918).
  Glutathione => Glutathione disulfide. Lipid hydroperoxide + 2 Glutathione <=> Lipid + Glutathione disulfide + 2 H2O (R03167, EC 1.11.1.12). Catalysed by phospholipid-hydroperoxide glutathione peroxidase: GPX4 (120913798).
  RX + Glutathione => R-S-Glutathione. RX + Glutathione <=> Halide + R-S-Glutathione (R03522, EC 2.5.1.18). Catalysed by glutathione S-transferase: 120919171, 120919183, 120926868, GSTM4 (120927160), MGST1 (120932792), GSTT4 (120936647), GSTA5 (120936974), 120941680, MGST3 (120945530), 120946961, 120946962, 120946963; prostaglandin-H2 D-isomerase / glutathione transferase: 120916966, 120916971; glutathione S-transferase kappa 1: 120947039, 120947040; glutathione S-transferase P: 120909156, 120909159, 120909162; glutathione transferase: LANCL1 (120943857).
  R-S-Glutathione => R-S-Cysteinylglycine + L-Glutamate. R-S-Glutathione + H2O <=> R-S-Cysteinylglycine + L-Glutamate (R03916, EC 2.3.2.2). Catalysed by gamma-glutamyltranspeptidase / glutathione hydrolase: GGT7, GGT6, 120936599; gamma-glutamyltranspeptidase / glutathione hydrolase / leukotriene-C4 hydrolase: GGT5, GGT1.
  R-S-Cysteinylglycine => S-Substituted L-cysteine + Glycine. R-S-Cysteinylglycine + H2O <=> S-Substituted L-cysteine + Glycine (R04951, EC 3.4.11.1, 3.4.11.2). Catalysed by aminopeptidase N: 120931217, ANPEP; cytosol aminopeptidase: LAP3.
  S-Substituted L-cysteine + Acetyl-CoA => S-Substituted N-acetyl-L-cysteine. Acetyl-CoA + S-Substituted L-cysteine <=> CoA + S-Substituted N-acetyl-L-cysteine (R04950, EC 2.3.1.80). Catalysed by N-acetyltransferase 8: 120917942, 120924304, 120924316, 120924336, 120924478, 120924504, 120924516, 120924523, 120924575, 120924588, 120924605, 120924614, 120924770, 120924771, 120924772, 120924774, 120924775, 120924776.
  Glutathione => Glutathione disulfide. Protein dithiol + Glutathione disulfide <=> Protein disulfide + 2 Glutathione (R03915, EC 1.8.4.2). Catalysed by protein-disulfide reductase (glutathione): TXNDC12.
  Glutathione <=> Cys-Gly + 5-Oxoproline (R11861, EC 4.3.2.7). Catalysed by glutathione-specific gamma-glutamylcyclotransferase: CHAC1 (120921210), CHAC2 (120938002).
  Glutathione => Glutathione disulfide. 2 Glutathione + ROOH <=> Glutathione disulfide + H2O + ROH (R12578, EC 1.11.1.27). Catalysed by peroxiredoxin 6: PRDX6 (120945743).
  Spermidine => Spermine. S-Adenosylmethioninamine + Spermidine <=> 5'-Methylthioadenosine + Spermine (R02869, EC 2.5.1.22). Catalysed by spermine synthase: SMS (120927518).
  Tryparedoxin => Tryparedoxin disulfide. 2'-Deoxyribonucleoside diphosphate + Tryparedoxin disulfide + H2O <=> Ribonucleoside diphosphate + Tryparedoxin (R08363, EC 1.17.4.1). Catalysed by ribonucleoside-diphosphate reductase subunit M2: RRM2 (120936348).
  Trypanothione => Trypanothione disulfide. 2'-Deoxyribonucleoside diphosphate + Trypanothione disulfide + H2O <=> Ribonucleoside diphosphate + Trypanothione (R08364, EC 1.17.4.1). Catalysed by ribonucleoside-diphosphate reductase subunit M2: RRM2.
  NADP+ => NADPH. Isocitrate + NADP+ <=> 2-Oxoglutarate + CO2 + NADPH + H+ (R00267, EC 1.1.1.42). Catalysed by isocitrate dehydrogenase: IDH2 (120931224), IDH1 (120943776).
  NADP+ => NADPH. 6-Phospho-D-gluconate + NADP+ <=> D-Ribulose 5-phosphate + CO2 + NADPH + H+ (R01528, EC 1.1.1.44). Catalysed by 6-phosphogluconate dehydrogenase: PGD (120915698).
  NADP+ => NADPH. beta-D-Glucose 6-phosphate + NADP+ <=> D-Glucono-1,5-lactone 6-phosphate + NADPH + H+ (R02736, EC 1.1.1.363, 1.1.1.49). Catalysed by glucose-6-phosphate 1-dehydrogenase: G6PD (120914228).
  L-Ornithine => Putrescine. L-Ornithine <=> Putrescine + CO2 (R00670, EC 4.1.1.17). Catalysed by ornithine decarboxylase: AZIN2 (120926797), 120936340, 120936341, 120936344, 120936345.
  Putrescine => Spermidine. S-Adenosylmethioninamine + Putrescine <=> 5'-Methylthioadenosine + Spermidine (R01920, EC 2.5.1.16). Catalysed by spermidine synthase: SRM (120915653).
  Cadaverine => Aminopropylcadaverine. S-Adenosylmethioninamine + Cadaverine <=> 5'-Methylthioadenosine + Aminopropylcadaverine (R08359, EC 2.5.1.16). Catalysed by spermidine synthase: SRM.

## Modules complete in this genome
  Glutathione biosynthesis, glutamate => glutathione (M00118)
